A KEGG organism pathway
Organism: Kangiella sediminilitoris (Prokaryotes > Bacteria > other Gammaproteobacteria > Kangiella)
Projected from a reference pathway through KEGG orthologs, so not all of it need apply to this organism.

Reactions
  Propanoyl-CoA <=> Propenoyl-CoA. Electron-transferring flavoprotein + Propanoyl-CoA <=> Reduced electron-transferring flavoprotein + Propenoyl-CoA (R04432, EC 1.3.8.1). Catalysed by butyryl-CoA dehydrogenase: KS2013_1293.
  Propenoyl-CoA <=> 3-Hydroxypropionyl-CoA. 3-Hydroxypropionyl-CoA <=> Propenoyl-CoA + H2O (R03045, EC 4.2.1.17). Catalysed by 3-hydroxyacyl-CoA dehydrogenase / enoyl-CoA hydratase / 3-hydroxybutyryl-CoA epimerase: KS2013_597; 3-hydroxyacyl-CoA dehydrogenase / enoyl-CoA hydratase / 3-hydroxybutyryl-CoA epimerase / enoyl-CoA isomerase: KS2013_12.
  beta-Alanine => Pantothenate. ATP + (R)-Pantoate + beta-Alanine <=> AMP + Diphosphate + Pantothenate (R02473, EC 6.3.2.1). Catalysed by pantoate--beta-alanine ligase: KS2013_2058.
  3-Ureidopropionate <=> beta-Alanine. 3-Ureidopropionate + H2O <=> beta-Alanine + CO2 + Ammonia (R00905, EC 3.5.1.6). Catalysed by beta-ureidopropionase / N-carbamoyl-L-amino-acid hydrolase: KS2013_514.

This pathway is beta-Alanine metabolism - Kangiella sediminilitoris.
KEGG pathway ksd00410
Class: Metabolism > Metabolism of other amino acids
